Organism: Mucilaginibacter oryzae. Proteins placed by automatic annotation (unreviewed entries).

Sub-pathway: thiamine diphosphate from thiamine phosphate
Step 1 of 1: thiamine-phosphate kinase (EC 2.7.4.16). Genes: thiL (LX99_03689, A0A316HCB2)
  thiamine phosphate + ATP = thiamine diphosphate + ADP [RHEA:15913]

Pathway: thiamine diphosphate biosynthesis (cofactor biosynthesis) in Mucilaginibacter oryzae.
